# Arginine biosynthesis - Leptospira interrogans serovar Copenhageni
KEGG pathway lic00220
Organism: Leptospira interrogans serovar Copenhageni (Prokaryotes > Bacteria > Spirochaetota > Leptospira)
Projected from a reference pathway through KEGG orthologs, so not all of it need apply to this organism.
Class: Metabolism > Amino acid metabolism

[Ornithine biosynthesis, glutamate => ornithine (module M00028, complete in this genome)]
(1) L-Glutamate => N-Acetyl-L-glutamate. Acetyl-CoA + L-Glutamate <=> CoA + N-Acetyl-L-glutamate (R00259, EC 2.3.1.1). Catalysed by amino-acid N-acetyltransferase: argA (LIC_12711); glutamate N-acetyltransferase / amino-acid N-acetyltransferase: argJ (LIC_13271).
(2) N-Acetyl-L-glutamate => N-Acetyl-L-glutamate 5-phosphate. ATP + N-Acetyl-L-glutamate <=> ADP + N-Acetyl-L-glutamate 5-phosphate (R02649, EC 2.7.2.8). Catalysed by acetylglutamate kinase: LIC_11308, argB (LIC_20090).
(3) N-Acetyl-L-glutamate 5-phosphate => N-Acetyl-L-glutamate 5-semialdehyde. N-Acetyl-L-glutamate 5-semialdehyde + Orthophosphate + NADP+ <=> N-Acetyl-L-glutamate 5-phosphate + NADPH + H+ (R03443, EC 1.2.1.38). Catalysed by N-acetyl-gamma-glutamyl-phosphate reductase: argC (LIC_11746).
(4) N-Acetyl-L-glutamate 5-semialdehyde => N-Acetylornithine. N-Acetylornithine + 2-Oxoglutarate <=> N-Acetyl-L-glutamate 5-semialdehyde + L-Glutamate (R02283, EC 2.6.1.11). Catalysed by acetylornithine/N-succinyldiaminopimelate aminotransferase: argD (LIC_11767).
(5) N-Acetylornithine <=> L-Ornithine. N-Acetylornithine + L-Glutamate <=> L-Ornithine + N-Acetyl-L-glutamate (R02282, EC 2.3.1.35). Catalysed by glutamate N-acetyltransferase / amino-acid N-acetyltransferase: argJ.

[Arginine biosynthesis, ornithine => arginine (module M00844, complete in this genome)]
(1) Carbamoyl phosphate + L-Ornithine => L-Citrulline. Carbamoyl phosphate + L-Ornithine <=> Orthophosphate + L-Citrulline (R01398, EC 2.1.3.3). Catalysed by ornithine carbamoyltransferase: argF (LIC_11195).
(2) L-Citrulline + L-Aspartate => N-(L-Arginino)succinate. ATP + L-Citrulline + L-Aspartate <=> AMP + Diphosphate + N-(L-Arginino)succinate (R01954, EC 6.3.4.5). Catalysed by argininosuccinate synthase: argG (LIC_13324).
(3) N-(L-Arginino)succinate => L-Arginine + Fumarate. N-(L-Arginino)succinate <=> Fumarate + L-Arginine (R01086, EC 4.3.2.1). Catalysed by argininosuccinate lyase: argH (LIC_11840).

[Ornithine-ammonia cycle (module M00978, partly present)]
(1) Ammonia => L-Glutamine. ATP + L-Glutamate + Ammonia <=> ADP + Orthophosphate + L-Glutamine (R00253, EC 6.3.1.2). Catalysed by glutamine synthetase: glnA (LIC_12407).
(2) L-Glutamine => Carbamoyl phosphate. 2 ATP + L-Glutamine + HCO3- + H2O <=> 2 ADP + Orthophosphate + L-Glutamate + Carbamoyl phosphate (R00575, EC 6.3.5.5). Catalysed by carbamoyl-phosphate synthase large subunit: carB (LIC_12883); carbamoyl-phosphate synthase small subunit: carA (LIC_12466).
(3) Carbamoyl phosphate => L-Citrulline. Reaction R01398 (argF), as in step 1 of module M00844.
(4) L-Citrulline => N-(L-Arginino)succinate. Reaction R01954 (argG), as in step 2 of module M00844.
(5) N-(L-Arginino)succinate => L-Arginine. Reaction R01086 (argH), as in step 3 of module M00844.
(6) L-Arginine => CO2 + Ammonia. Reaction R13308. No gene is listed for this step.

[Further reactions]
* L-Glutamine => Ammonia. L-Glutamine + H2O <=> L-Glutamate + Ammonia (R00256, EC 3.5.1.2, 6.3.5.5). Catalysed by carbamoyl-phosphate synthase large subunit: carB; carbamoyl-phosphate synthase small subunit: carA; phosphoribosylformylglycinamidine synthase subunit PurQ / glutaminase: purL (LIC_10681).
* 2-Oxoglutarate => L-Glutamate. L-Alanine + 2-Oxoglutarate <=> Pyruvate + L-Glutamate (R00258, EC 2.6.1.2). Catalysed by alanine-synthesizing transaminase: LIC_13336.
* 2-Oxoglutarate => L-Glutamate. L-Aspartate + 2-Oxoglutarate <=> Oxaloacetate + L-Glutamate (R00355, EC 2.6.1.1). Catalysed by aspartate aminotransferase: aspC (LIC_11790).

[Compounds on the reference map, across all species]
CO2; Ammonia; L-Glutamate; 2-Oxoglutarate; L-Aspartate; L-Arginine; L-Glutamine; L-Ornithine; Urea; Fumarate; Carbamoyl phosphate; HCO3-; L-Citrulline; N-Acetylornithine; N-Acetyl-L-glutamate; Urea-1-carboxylate; N-Acetyl-L-glutamate 5-semialdehyde; N-(L-Arginino)succinate; N-Acetyl-L-glutamate 5-phosphate; N-Acetyl-L-citrulline; LysW-L-glutamate; LysW-L-glutamyl 5-phosphate; LysW-L-glutamate 5-semialdehyde; LysW-L-ornithine

[Modules complete in this genome]
* Ornithine biosynthesis, glutamate => ornithine (M00028)
* Arginine biosynthesis, ornithine => arginine (M00844)

[Related pathways]
* Citrate cycle (TCA cycle); Pyrimidine metabolism; Alanine, aspartate and glutamate metabolism; Arginine and proline metabolism; D-Amino acid metabolism; Nitrogen metabolism
